3-deoxy-D-manno-octulosonate biosynthesis in Martinezella miluonensis

Class: Carbohydrate biosynthesis. Proteins placed by automatic annotation (unreviewed entries).

Sub-pathway: 3-deoxy-D-manno-octulosonate from D-ribulose 5-phosphate
Step 2 of 3: 3-deoxy-8-phosphooctulonate synthase (EC 2.5.1.55). Genes: kdsA (GA0061102_1004277, A0A1C3UNK2)
  D-arabinose 5-phosphate + phosphoenolpyruvate + H2O = 3-deoxy-alpha-D-manno-2-octulosonate-8-phosphate + phosphate [RHEA:14053]
